EMBL GEMs Sulfurovum riftiae 1812E: Transport, Outer Membrane Porin
Organism: Sulfurovum riftiae 1812E
45 reactions and 1 gene.
The model file names no subsystems; reactions are grouped by the subsystem or pathway that their identifiers have in BiGG, VMH, KEGG or MetaCyc, so a group may be only a fragment of its pathway.

- L-alanine-D-glutamate-meso-2,6-diaminoheptanedioate-D-alanine [extracellular space] ⇌ L-alanine-D-glutamate-meso-2,6-diaminoheptanedioate-D-alanine [periplasm]. LalaDgluMdapDala (pentapeptide) transport via diffusion (extracellular to periplasm), no gene assigned.
- Acetate [extracellular space] ⇌ Acetate [periplasm]. Acetate transport via diffusion (extracellular to periplasm), encoded by WP_082791982.1.
- Adenine [extracellular space] ⇌ Adenine [periplasm]. Adenine transport via diffusion (extracellular to periplasm), no gene assigned.
- N-Acetyl-D-glucosamine(anhydrous)N-Acetylmuramic acid [extracellular space] ⇌ N-Acetyl-D-glucosamine(anhydrous)N-Acetylmuramic acid [periplasm]. GlcNAc-anhMurNAc transport via diffusion (extracellular to periplasm), no gene assigned.
- Arsenite [extracellular space] ⇌ Arsenite [periplasm]. Arsenite transport via diffusion (extracellular to periplasm), no gene assigned.
- Butyrate (n-C4:0) [extracellular space] ⇌ Butyrate (n-C4:0) [periplasm]. Butyrate transport via diffusion (extracellular to periplasm), encoded by WP_082791982.1.
- Calcium [extracellular space] ⇌ Calcium [periplasm]. Calcium (Ca+2) transport via diffusion (extracellular to periplasm) (EC 3.6.3.8), encoded by WP_082791982.1.
- Cadmium [extracellular space] ⇌ Cadmium [periplasm]. Cadmium (Cd+2) transport via diffusion (extracellular to periplasm), encoded by WP_082791982.1.
- Chloride [extracellular space] ⇌ Chloride [periplasm]. Chloride (Cl-1) transport via diffusion (extracellular to periplasm), encoded by WP_082791982.1.
- CO2 [extracellular space] ⇌ CO2 [periplasm]. CO2 transport via diffusion (extracellular to periplasm), encoded by WP_082791982.1.
- Co2+ [extracellular space] ⇌ Co2+ [periplasm]. Cobalt (Co+2) transport via diffusion (extracellular to periplasm), encoded by WP_082791982.1.
- Cu2+ [extracellular space] ⇌ Cu2+ [periplasm]. Copper (Cu+2) transport via diffusion (extracellular to periplasm), encoded by WP_082791982.1.
- Cu+ [extracellular space] ⇌ Cu+ [periplasm]. Copper (Cu+1) transport via diffusion (extracellular to periplasm), encoded by WP_082791982.1.
- Decanoate (n-C10:0) [extracellular space] ⇌ Decanoate (n-C10:0) [periplasm]. Decanoate transport via diffusion (extracellular to periplasm), no gene assigned.
- Ethanol [extracellular space] ⇌ Ethanol [periplasm]. Ethanol transport via diffusion (extracellular to periplasm), encoded by WP_082791982.1.
- Formaldehyde [extracellular space] ⇌ Formaldehyde [periplasm]. Formaldehyde transport via diffusion (extracellular to periplasm), no gene assigned.
- Fe2+ [extracellular space] ⇌ Fe2+ [periplasm]. Iron (II) transport via diffusion (extracellular to periplasm), encoded by WP_082791982.1.
- Fe3+ [extracellular space] ⇌ Fe3+ [periplasm]. Iron (III) transport via diffusion (extracellular to periplasm), encoded by WP_082791982.1.
- Formate [extracellular space] ⇌ Formate [periplasm]. Formate transport via diffusion (extracellular to periplasm), encoded by WP_082791982.1.
- D-Galacturonate [extracellular space] ⇌ D-Galacturonate [periplasm]. D-galacturonate transport via diffusion (extracellular to periplasm), encoded by WP_082791982.1.
- D-Glucuronate [extracellular space] ⇌ D-Glucuronate [periplasm]. D-glucuronat transport via diffusion (extracellular to periplasm), encoded by WP_082791982.1.
- Glycerol [extracellular space] ⇌ Glycerol [periplasm]. Glycerol transport via diffusion (extracellular to periplasm), encoded by WP_082791982.1.
- H2O [extracellular space] ⇌ H2O [periplasm]. H2O transport via diffusion (extracellular to periplasm), encoded by WP_082791982.1 (can also be spontaneous).
- H2 [extracellular space] ⇌ H2 [periplasm]. Hydrogen transport via diffusion (extracellular to periplasm), encoded by WP_082791982.1.
- H+ [extracellular space] ⇌ H+ [periplasm]. Proton transport via diffusion (extracellular to periplasm), encoded by WP_082791982.1.
- Hexanoate (n-C6:0) [extracellular space] ⇌ Hexanoate (n-C6:0) [periplasm]. Hexanoate transport via diffusion (extracellular to periplasm), no gene assigned.
- Hypoxanthine [extracellular space] ⇌ Hypoxanthine [periplasm]. Hypoxanthine transport via diffusion (extracellular to periplasm), encoded by WP_082791982.1.
- L-Isoleucine [extracellular space] ⇌ L-Isoleucine [periplasm]. L-isoleucine transport via diffusion (extracellular to periplasm), encoded by WP_082791982.1.
- Potassium [extracellular space] ⇌ Potassium [periplasm]. Potassium transport via diffusion (extracellular to periplasm), encoded by WP_082791982.1.
- L-Leucine [extracellular space] ⇌ L-Leucine [periplasm]. L-leucine transport via diffusion (extracellular to periplasm), encoded by WP_082791982.1.
- Methanol [extracellular space] ⇌ Methanol [periplasm]. Methanol transport via diffusion (extracellular to periplasm), encoded by WP_082791982.1.
- Magnesium [extracellular space] ⇌ Magnesium [periplasm]. Magnesium (Mg+2) transport via diffusion (extracellular to periplasm), encoded by WP_082791982.1.
- Mn2+ [extracellular space] ⇌ Mn2+ [periplasm]. Manganese (Mn+2) transport via diffusion (extracellular to periplasm), encoded by WP_082791982.1.
- Sodium [extracellular space] ⇌ Sodium [periplasm]. Sodium transport via diffusion (extracellular to periplasm), encoded by WP_082791982.1.
- Ammonium [extracellular space] ⇌ Ammonium [periplasm]. Ammonia transport via diffusion (extracellular to periplasm), encoded by WP_082791982.1 (can also be spontaneous).
- Nickel [extracellular space] ⇌ Nickel [periplasm]. Nickel transport via diffusion (extracellular to periplasm), encoded by WP_082791982.1.
- Nitrite [extracellular space] ⇌ Nitrite [periplasm]. Nitrite transport via diffusion (extracellular to periplasm), encoded by WP_082791982.1.
- Nitrate [extracellular space] ⇌ Nitrate [periplasm]. Nitrate transport via diffusion (extracellular to periplasm), encoded by WP_082791982.1.
- Octanoate (n-C8:0) [extracellular space] ⇌ Octanoate (n-C8:0) [periplasm]. Octanoate transport via diffusion (extracellular to periplasm), no gene assigned.
- Phosphate [extracellular space] ⇌ Phosphate [periplasm]. Phosphate transport via diffusion (extracellular to periplasm), encoded by WP_082791982.1.
- Propionate (n-C3:0) [extracellular space] ⇌ Propionate (n-C3:0) [periplasm]. Propionate transport via diffusion, encoded by WP_082791982.1.
- Pyruvate [extracellular space] ⇌ Pyruvate [periplasm]. Pyruvate transport via diffusion (extracellular to periplasm), encoded by WP_082791982.1.
- Sulfate [extracellular space] ⇌ Sulfate [periplasm]. Sulfate transport via diffusion (extracellular to periplasm), encoded by WP_082791982.1.
- L-Valine [extracellular space] ⇌ L-Valine [periplasm]. L-valine transport via diffusion (extracellular to periplasm), encoded by WP_082791982.1.
- Zinc [extracellular space] ⇌ Zinc [periplasm]. Zinc (Zn+2) transport via diffusion (extracellular to periplasm), encoded by WP_082791982.1.